Organism: Spirodela polyrhiza
Source: MapMan bin assignment (MapMan store resource 545)

Genes assigned to this bin (1):
- spipo7g0036300

MapMan bin: Photosynthesis > photophosphorylation > linear electron flow > ferredoxin-NADP reductase (FNR) activity > ferredoxin-NADP oxidoreductase
Identifier: 1.1.5.2.1
Parent bin: Photosynthesis > photophosphorylation > linear electron flow > ferredoxin-NADP reductase (FNR) activity
